A KEGG organism pathway
Organism: Salipaludibacillus sp. LMS25 (Prokaryotes > Bacteria > Bacilli > Salipaludibacillus)
The steps and any description are KEGG's general ones. This genome's genes are matched to them by orthology.

Reaction sequence 1:
(1) D-Glyceraldehyde 3-phosphate + Pyruvate <=> 1-Deoxy-D-xylulose 5-phosphate. Pyruvate + D-Glyceraldehyde 3-phosphate <=> 1-Deoxy-D-xylulose 5-phosphate + CO2 (R05636, EC 2.2.1.7). Catalysed by 1-deoxy-D-xylulose-5-phosphate synthase: dxs (MM221_18345).
(2) 1-Deoxy-D-xylulose 5-phosphate => 2-C-Methyl-D-erythritol 4-phosphate. 2-C-Methyl-D-erythritol 4-phosphate + NADP+ <=> 1-Deoxy-D-xylulose 5-phosphate + NADPH + H+ (R05688, EC 1.1.1.267). Catalysed by 1-deoxy-D-xylulose-5-phosphate reductoisomerase: MM221_00220.
(3) 2-C-Methyl-D-erythritol 4-phosphate => 4-(Cytidine 5'-diphospho)-2-C-methyl-D-erythritol. 2-C-Methyl-D-erythritol 4-phosphate + CTP <=> 4-(Cytidine 5'-diphospho)-2-C-methyl-D-erythritol + Diphosphate (R05633, EC 2.7.7.60). Catalysed by 2-C-methyl-D-erythritol 4-phosphate cytidylyltransferase: ispD (MM221_09345).
(4) 4-(Cytidine 5'-diphospho)-2-C-methyl-D-erythritol => 2-Phospho-4-(cytidine 5'-diphospho)-2-C-methyl-D-erythritol. 4-(Cytidine 5'-diphospho)-2-C-methyl-D-erythritol + ATP <=> 2-Phospho-4-(cytidine 5'-diphospho)-2-C-methyl-D-erythritol + ADP (R05634, EC 2.7.1.148). Catalysed by 4-diphosphocytidyl-2-C-methyl-D-erythritol kinase: ispE (MM221_09045).
(5) 2-Phospho-4-(cytidine 5'-diphospho)-2-C-methyl-D-erythritol => 2-C-Methyl-D-erythritol 2,4-cyclodiphosphate. 2-Phospho-4-(cytidine 5'-diphospho)-2-C-methyl-D-erythritol <=> 2-C-Methyl-D-erythritol 2,4-cyclodiphosphate + CMP (R05637, EC 4.6.1.12). Catalysed by 2-C-methyl-D-erythritol 2,4-cyclodiphosphate synthase: ispF (MM221_09350).
(6) 2-C-Methyl-D-erythritol 2,4-cyclodiphosphate => 1-Hydroxy-2-methyl-2-butenyl 4-diphosphate. 2-C-Methyl-D-erythritol 2,4-cyclodiphosphate + 2 Reduced ferredoxin <=> 1-Hydroxy-2-methyl-2-butenyl 4-diphosphate + H2O + 2 Oxidized ferredoxin (R08689, EC 1.17.7.1). Catalysed by (E)-4-hydroxy-3-methylbut-2-enyl-diphosphate synthase: ispG (MM221_17880). Alternatively: 1-Hydroxy-2-methyl-2-butenyl 4-diphosphate + H2O + Oxidized flavodoxin <=> 2-C-Methyl-D-erythritol 2,4-cyclodiphosphate + Reduced flavodoxin (R10859, EC 1.17.7.3). Catalysed by (E)-4-hydroxy-3-methylbut-2-enyl-diphosphate synthase: ispG.
(7) 1-Hydroxy-2-methyl-2-butenyl 4-diphosphate => Isopentenyl diphosphate. 1-Hydroxy-2-methyl-2-butenyl 4-diphosphate + 2 Reduced ferredoxin + 2 H+ <=> Isopentenyl diphosphate + 2 Oxidized ferredoxin + H2O (R05884, EC 1.17.7.4). Catalysed by 4-hydroxy-3-methylbut-2-en-1-yl diphosphate reductase: MM221_17800.
(8) Isopentenyl diphosphate <=> Dimethylallyl diphosphate (R01123, EC 5.3.3.2). Catalysed by isopentenyl-diphosphate Delta-isomerase: fni (MM221_19005).

Reaction sequence 2:
(1) Dimethylallyl diphosphate + Isopentenyl diphosphate => Geranyl diphosphate. Dimethylallyl diphosphate + Isopentenyl diphosphate <=> Diphosphate + Geranyl diphosphate (R01658, EC 2.5.1.1). Catalysed by geranylgeranyl diphosphate synthase, type II: MM221_18335.
(2) Geranyl diphosphate + Isopentenyl diphosphate => trans,trans-Farnesyl diphosphate. Geranyl diphosphate + Isopentenyl diphosphate <=> Diphosphate + trans,trans-Farnesyl diphosphate (R02003, EC 2.5.1.10). Catalysed by geranylgeranyl diphosphate synthase, type II: MM221_18335.
(3) trans,trans-Farnesyl diphosphate + Isopentenyl diphosphate => Geranylgeranyl diphosphate. trans,trans-Farnesyl diphosphate + Isopentenyl diphosphate <=> Diphosphate + Geranylgeranyl diphosphate (R02061, EC 2.5.1.29). Catalysed by geranylgeranyl diphosphate synthase, type II: MM221_18335.

Further reactions:
* trans-Anhydromevalonate 5-phosphate => Isopentenyl phosphate. trans-Anhydromevalonate 5-phosphate <=> Isopentenyl phosphate + CO2 (R12895, EC 4.1.1.126). Catalysed by flavin prenyltransferase: MM221_19090.
* 1-Hydroxy-2-methyl-2-butenyl 4-diphosphate => Dimethylallyl diphosphate. Dimethylallyl diphosphate + 2 Oxidized ferredoxin + H2O <=> 1-Hydroxy-2-methyl-2-butenyl 4-diphosphate + 2 Reduced ferredoxin + 2 H+ (R08210, EC 1.17.7.4). Catalysed by 4-hydroxy-3-methylbut-2-en-1-yl diphosphate reductase: MM221_17800.
* trans,trans-Farnesyl diphosphate => di-trans,poly-cis-Undecaprenyl diphosphate. trans,trans-Farnesyl diphosphate + 8 Isopentenyl diphosphate <=> di-trans,poly-cis-Undecaprenyl diphosphate + 8 Diphosphate (R06447, EC 2.5.1.31). Catalysed by undecaprenyl diphosphate synthase: MM221_00230.
* trans,trans-Farnesyl diphosphate => all-trans-Heptaprenyl diphosphate. trans,trans-Farnesyl diphosphate + 4 Isopentenyl diphosphate <=> all-trans-Heptaprenyl diphosphate + 4 Diphosphate (R09247, EC 2.5.1.30). Catalysed by heptaprenyl diphosphate synthase component 2: hepT (MM221_19100).

Compounds on the reference map, across all species:
Pyruvate; Acetyl-CoA; D-Glyceraldehyde 3-phosphate; Isopentenyl diphosphate; Dimethylallyl diphosphate; Acetoacetyl-CoA; Geranyl diphosphate; Geranylgeranyl diphosphate; (S)-3-Hydroxy-3-methylglutaryl-CoA; (R)-Mevalonate; trans,trans-Farnesyl diphosphate; (R)-5-Phosphomevalonate; (2E,6E)-Farnesol; (R)-5-Diphosphomevalonate; all-trans-Hexaprenyl diphosphate; cis-1,4-Polyisoprene; 2-trans,6-trans-Farnesal; all-trans-Nonaprenyl diphosphate; all-trans-Octaprenyl diphosphate; all-trans-Heptaprenyl diphosphate; all-trans-Pentaprenyl diphosphate; Protein C-terminal S-farnesyl-L-cysteine; di-trans,poly-cis-Undecaprenyl diphosphate; Protein C-terminal S-farnesyl-L-cysteine methyl ester; Phytyl diphosphate; ditrans,polycis-Polyprenyl diphosphate; Polyprenol; 2-C-Methyl-D-erythritol 4-phosphate; 4-(Cytidine 5'-diphospho)-2-C-methyl-D-erythritol; 2-Phospho-4-(cytidine 5'-diphospho)-2-C-methyl-D-erythritol; 1-Deoxy-D-xylulose 5-phosphate; 2-C-Methyl-D-erythritol 2,4-cyclodiphosphate; 1-Hydroxy-2-methyl-2-butenyl 4-diphosphate; Isoprene; 2-cis,6-trans-Farnesyl diphosphate; all-trans-Decaprenyl diphosphate; trans,octacis-Decaprenyl diphosphate; Farnesylcysteine; 2-cis,6-cis-Farnesyl diphosphate; tritrans,heptacis-Undecaprenyl diphosphate; trans,polycis-Polyprenyl diphosphate; S-Farnesyl protein; trans,trans-Farnesyl phosphate; Isopentenyl phosphate; (R)-Mevalonate 3-phosphate; (R)-Mevalonate 3,5-bisphosphate; trans-Anhydromevalonate 5-phosphate

Name of this pathway: Terpenoid backbone biosynthesis - Salipaludibacillus sp. LMS25
KEGG pathway slms00900
Class: Metabolism > Metabolism of terpenoids and polyketides

Terpenoids, also known as isoprenoids, are a large class of natural products consisting of isoprene (C5) units. There are two biosynthetic pathways, the mevalonate pathway and the non-mevalonate pathway or the MEP/DOXP pathway, for the terpenoid building blocks: isopentenyl diphosphate (IPP) and dimethylallyl diphosphate (DMAPP). The action of prenyltransferases then generates higher-order building blocks: geranyl diphosphate (GPP), farsenyl diphosphate (FPP), and geranylgeranyl diphosphate (GGPP), which are the precursors of monoterpenoids (C10), sesquiterpenoids (C15), and diterpenoids (C20), respectively. Condensation of these building blocks gives rise to the precursors of sterols (C30) and carotenoids (C40). The MEP/DOXP pathway is absent in higher animals and fungi, but in green plants the MEP/DOXP and mevalonate pathways co-exist in separate cellular compartments. The MEP/DOXP pathway, operating in the plastids, is responsible for the formation of essential oil monoterpenes and linalyl acetate, some sesquiterpenes, diterpenes, and carotenoids and phytol. The mevalonate pathway, operating in the cytosol, gives rise to triterpenes, sterols, and most sesquiterpenes.

Modules complete in this genome:
* C10-C20 isoprenoid biosynthesis, bacteria (M00364)
* C5 isoprenoid biosynthesis, non-mevalonate pathway (M00096)

Related pathways:
* Glycolysis / Gluconeogenesis; Steroid biosynthesis; Ubiquinone and other terpenoid-quinone biosynthesis; Cysteine and methionine metabolism; Sesquiterpenoid and triterpenoid biosynthesis
